Lipopolysaccharide biosynthesis in Bradyrhizobium hipponense

Class: Bacterial outer membrane biogenesis. Proteins placed by automatic annotation (unreviewed entries).

Member: 3-deoxy-8-phosphooctulonate synthase (EC 2.5.1.55). Genes: kdsA (FXV83_14955, A0A5S4YNK8)
  D-arabinose 5-phosphate + phosphoenolpyruvate + H2O = 3-deoxy-alpha-D-manno-2-octulosonate-8-phosphate + phosphate [RHEA:14053]
